One subsystem of Gut microbiome atlas model msp_0447, a genome-scale metabolic model of Firmicutes bacterium CAG:272 (metagenomic species pangenome msp_0447): 7 reactions.
The model file names no subsystems; reactions are grouped by the subsystem or pathway that their identifiers have in BiGG, VMH, KEGG or MetaCyc, so a group may be only a fragment of its pathway.

reaction | equation | compartment | EC | gene rule | PMID
rxn03644 | D-arabino-6-Phospho-hex-3-ulose <=> D-fructose-6-phosphate | cytosol | 5.-.-.- | - | -
ATP:D-fructose-6-phosphate 1-phosphotransferase | ATP + D-fructose-6-phosphate => ADP + D-fructose-1,6-bisphosphate | cytosol | 2.7.1.11 | - | -
D-Fructose-1,6-bisphosphate 1-phosphohydrolase | H2O + D-fructose-1,6-bisphosphate => Phosphate + H+ + D-fructose-6-phosphate | cytosol | 3.1.3.11 | - | -
D-Fructose-1,6-bisphosphate D-glyceraldehyde-3-phosphate-lyase | D-fructose-1,6-bisphosphate <=> Glycerone-phosphate + Glyceraldehyde3-phosphate | cytosol | 4.1.2.13 | - | -
Hydrogen:(acceptor) oxidoreductase | Coenzyme F420 + H2 => Reduced coenzyme F420 | cytosol | 1.12.98.1 | - | -
carbon-monoxide,water:ferredoxin oxidoreductase | H2O + CO + Oxidizedferredoxin <=> CO2 + 3 H+ + Reducedferredoxin | cytosol | 1.2.7.4 | - | -
rxn07849 | H2O + Formylmethanofuran <=> Formate + Methanofuran | cytosol | 1.2.99.5 | - | -

Subsystem: Methane metabolism